# Chromatin organisation > DNA methylation > RNA-directed DNA methylation (RdDM) pathway > ssRNA polymerase (RDR2)

Organism: Cenchrus purpureus
Source: MapMan bin assignment (PLAZA 5.0)

Genes assigned to this bin (2):
- GWHGAORA061942
- GWHGAORA022671

Identifier: 12.5.1.9
Parent bin: Chromatin organisation > DNA methylation > RNA-directed DNA methylation (RdDM) pathway
